# Pantoea ananatis LMG 5342

Carbohydrate-active enzymes of this genome, by CAZy family (locus or protein name [GenBank protein]).
Taxonomy ID: 1123863
Lineage: cellular organisms; Bacteria; Pseudomonadati; Pseudomonadota; Gammaproteobacteria; Enterobacterales; Erwiniaceae; Pantoea; Pantoea ananatis
Glycoside Hydrolases (GH) in 61 proteins; GlycosylTransferases (GT) in 52 proteins; Polysaccharide Lyases (PL) in 1 proteins; Carbohydrate Esterases (CE) in 3 proteins; Carbohydrate-Binding Modules (CBM) in 8 proteins

GH1
  PANA5342_3374 [CCF10767.1]
  PANA5342_0893 (Bgla3) [CCF08286.1]
  PANA5342_2793 [CCF10186.1]
  PANA5342_pPANA10043 (AscB) [CCF11776.1]
  PANA5342_0029 (Bgla1) [CCF07422.1]
GH2
  PANA5342_4083 (LacZ) [CCF11476.1]
GH3
  PANA5342_2727 (YfcO) [CCF10120.1]
  PANA5342_3040 (Bglx3) [CCF10433.1]
  PANA5342_2228 (Bglx1) [CCF09621.1]
GH4
  PANA5342_1993 (AglB) [CCF09386.1]
  PANA5342_0841 (MelA) [CCF08234.1]
GH8
  PANA5342_4294 (CelY) [CCF11687.1]
GH10
  PANA5342_4038 [CCF11431.1]
GH13
  PANA5342_2455 (TreY) [CCF09848.1]
  PANA5342_0359 (YcjM) [CCF07752.1]
  PANA5342_1824 (AmyA) [CCF09217.1]
GH15
  PANA5342_pPANA10157 (CgA) [CCF11888.1]
  PANA5342_3049 [CCF10442.1]
GH20
  PANA5342_3825 (NahA) [CCF11218.1]
GH23
  PANA5342_1159 (YfhD) [CCF08552.1]
  PANA5342_1905 [CCF09298.1]
  PANA5342_0837 (MltC) [CCF08230.1]
  PANA5342_3667 (SlT) [CCF11060.1]
  PANA5342_2677 (MltE) [CCF10070.1]
GH23+CBM50+CBM50
  PANA5342_3481 (MltD) [CCF10874.1]
GH24
  PANA5342_3410 [CCF10803.1]
  PANA5342_1882 [CCF09275.1]
  PANA5342_0645 (NucD) [CCF08038.1]
  PANA5342_2837 [CCF10230.1]
GH28
  PANA5342_3198 (PeH) [CCF10591.1]
  PANA5342_4090 [CCF11483.1]
GH31
  PANA5342_0558 (YihQ) [CCF07951.1]
  PANA5342_0756 [CCF08149.1]
GH32
  PANA5342_4079 (ScrB) [CCF11472.1]
GH33
  PANA5342_pPANA10084 [CCF11817.1]
GH37
  PANA5342_0819 (TreF) [CCF08212.1]
  PANA5342_2669 (TreA) [CCF10062.1]
GH38
  PANA5342_1762 [CCF09155.1]
GH43
  PANA5342_3572 (Abf2) [CCF10965.1]
GH51
  PANA5342_1465 (AbfA) [CCF08858.1]
GH73
  PANA5342_2753 (FlgJ) [CCF10146.1]
  PANA5342_1749 (VgrG3) [CCF09142.1]
GH77
  PANA5342_0354 (Malq1) [CCF07747.1]
  PANA5342_2274 (Malq3) [CCF09667.1]
GH102
  PANA5342_0931 (MltA) [CCF08324.1]
GH103
  PANA5342_0997 (MltB) [CCF08390.1]
GH105
  PANA5342_3734 [CCF11127.1]
GH127
  PANA5342_1232 [CCF08625.1]
GH140
  PANA5342_3219 [CCF10612.1]
GH186
  PANA5342_2790 (MdoG) [CCF10183.1]
  PANA5342_1438 (MdoD) [CCF08831.1]
  PANA5342_0579 (OpgD) [CCF07972.1]
GHnc
  PANA5342_3995 [CCF11388.1]
  PANA5342_4001 (PilT) [CCF11394.1]
  PANA5342_2738 (YceG) [CCF10131.1]
GT1
  PANA5342_pPANA10300 (CrtX) [CCF12031.1]
  PANA5342_3554 (Rhlb1) [CCF10947.1]
GT2
  PANA5342_2789 (MdoH) [CCF10182.1]
  PANA5342_4027 (Yibd5) [CCF11420.1]
  PANA5342_1584 (WceB) [CCF08977.1]
  PANA5342_4298 (BcsA) [CCF11691.1]
  PANA5342_2899 (Yibd3) [CCF10292.1]
  PANA5342_pPANA10121 (ArnC) [CCF11854.1]
  PANA5342_4029 [CCF11422.1]
  PANA5342_0135 (KdtX) [CCF07528.1]
  PANA5342_1603 [CCF08996.1]
  PANA5342_0139 (fragment) [CCF07532.1]
  PANA5342_1585 (WceM) [CCF08978.1]
GT2+GT2
  PANA5342_1834 (RbfC) [CCF09227.1]
GT4
  PANA5342_0142 [CCF07535.1]
  PANA5342_0137 (RfaG) [CCF07530.1]
  PANA5342_1586 (WceN) [CCF08979.1]
  PANA5342_0145 [CCF07538.1]
  PANA5342_1589 (WceK) [CCF08982.1]
  PANA5342_1599 (fragment) [CCF08992.1]
GT5
  PANA5342_0347 (GlgA) [CCF07740.1]
GT8
  PANA5342_1658 [CCF09051.1]
GT9
  PANA5342_0147 (RfaC) [CCF07540.1]
  PANA5342_0148 (Rfaf3) [CCF07541.1]
  PANA5342_0140 (Rfaf1) [CCF07533.1]
  PANA5342_0138 (RfaQ) [CCF07531.1]
  PANA5342_0144 (probable fragment) [CCF07537.1]
  PANA5342_2704 (fragment) [CCF10097.1]
GT19
  PANA5342_3502 (LpxB) [CCF10895.1]
GT20
  PANA5342_1924 (Otsa1) [CCF09317.1]
  PANA5342_2593 (Otsa3) [CCF09986.1]
GT26
  PANA5342_4269 (WecG) [CCF11662.1]
GT28
  PANA5342_3591 (MurG) [CCF10984.1]
GT30
  PANA5342_0136 (KdtA) [CCF07529.1]
GT35
  PANA5342_2273 (Malp3) [CCF09666.1]
  PANA5342_0353 (Malp1) [CCF07746.1]
  PANA5342_0348 (GlgP) [CCF07741.1]
GT51
  PANA5342_0371 (MrcA) [CCF07764.1]
  PANA5342_1181 (PbpC) [CCF08574.1]
  PANA5342_3533 (MrcB) [CCF10926.1]
  PANA5342_3880 (MtgA) [CCF11273.1]
GT56
  PANA5342_4271 (WecF) [CCF11664.1]
GT81
  PANA5342_1788 [CCF09181.1]
GT83
  PANA5342_pPANA10124 (ArnT) [CCF11857.1]
GT84+GH189+GH94
  PANA5342_pPANA10131 (NdvB) [CCF11864.1]
GT119
  PANA5342_3166 (MrdB) [CCF10559.1]
  PANA5342_3592 (FtsW) [CCF10985.1]
GT120
  PANA5342_4270 (Wzy3) [CCF11663.1]
GT121
  PANA5342_0146 (RfaL) [CCF07539.1]
GT122
  PANA5342_1583 (WceL) [CCF08976.1]
  PANA5342_1598 (Wzy1) [CCF08991.1]
GTnc
  PANA5342_2221 (fragment) [CCF09614.1]
PL38
  PANA5342_3520 [CCF10913.1]
CE4
  PANA5342_3464 [CCF10857.1]
CE9
  PANA5342_3143 (NagA) [CCF10536.1]
CE11
  PANA5342_3585 (LpxC) [CCF10978.1]
CBM48+GH13
  PANA5342_2456 (Glgx3) [CCF09849.1]
  PANA5342_0344 (GlgB) [CCF07737.1]
  PANA5342_2454 (TreZ) [CCF09847.1]
  PANA5342_0345 (Glgx1) [CCF07738.1]
CBM50
  PANA5342_1968 (YebA) [CCF09361.1]
  PANA5342_0992 (NlpD) [CCF08385.1]
CBM50+CBM50
  PANA5342_0505 (AmiB) [CCF07898.1]